L-alanine degradation via dehydrogenase pathway in Streptomyces hoynatensis

Class: Amino-acid degradation. Proteins placed by automatic annotation (unreviewed entries).

Sub-pathway: NH(3) and pyruvate from L-alanine
Step 1 of 1: alanine dehydrogenase (EC 1.4.1.1). Genes: ald (D7294_08270, A0A3A9Z9R2)
  L-alanine + NAD(+) + H2O = pyruvate + NH4(+) + NADH + H(+) [RHEA:18405]
